Organism: Zea mays
Source: MapMan bin assignment (PLAZA 5.0)

Genes assigned to this bin (1):
- LOC100194273 (Mitotic checkpoint serine/threonine-protein kinase BUB1)

MapMan bin: Cell cycle organisation > mitosis and meiosis > sister chromatid separation > spindle assembly checkpoint machinery > mitotic checkpoint kinase (BUB1)
Identifier: 13.3.4.5.1
Parent bin: Cell cycle organisation > mitosis and meiosis > sister chromatid separation > spindle assembly checkpoint machinery
